Pyridoxal 5'-phosphate salvage in Streptomyces kanamyceticus

Class: Cofactor metabolism. Proteins placed by automatic annotation (unreviewed entries).

Sub-pathway: pyridoxal 5'-phosphate from pyridoxine 5'-phosphate
Step 1 of 1: pyridoxal 5'-phosphate synthase (EC 1.4.3.5). Genes: pdxH (CP970_24405, A0A5J6GUV0)
  pyridoxine 5'-phosphate + O2 = pyridoxal 5'-phosphate + H2O2 [RHEA:15149]
  pyridoxamine 5'-phosphate + O2 + H2O = pyridoxal 5'-phosphate + H2O2 + NH4(+) [RHEA:15817]
